Gut microbiome atlas model msp_1020: Purine metabolism
Organism: unclassified Lachnospiraceae (metagenomic species pangenome msp_1020)
65 reactions.
The model file names no subsystems; reactions are grouped by the subsystem or pathway that their identifiers have in BiGG, VMH, KEGG or MetaCyc, so a group may be only a fragment of its pathway.

reaction | equation | compartment | EC | gene rule | PMID
rxn00062: ATP phosphohydrolase (protein-secreting) | H2O + ATP → ADP + Phosphate + H+ | cytosol | 3.6.1.3, 3.6.1.5, 3.6.1.8, 3.6.1.15, 3.6.3.1, 3.6.3.2, 3.6.3.3, 3.6.3.4, 3.6.3.5, 3.6.3.6, 3.6.3.7, 3.6.3.8, 3.6.3.9, 3.6.3.10, 3.6.3.11, 3.6.3.12, 3.6.3.14, 3.6.3.15, 3.6.3.16, 3.6.3.17, 3.6.3.18, 3.6.3.19, 3.6.3.20, 3.6.3.21, 3.6.3.22, 3.6.3.23, 3.6.3.24, 3.6.3.25, 3.6.3.26, 3.6.3.27, 3.6.3.28, 3.6.3.29, 3.6.3.30, 3.6.3.31, 3.6.3.32, 3.6.3.33, 3.6.3.34, 3.6.3.35, 3.6.3.36, 3.6.3.37, 3.6.3.38, 3.6.3.39, 3.6.3.40, 3.6.3.41, 3.6.3.42, 3.6.3.43, 3.6.3.44, 3.6.3.46, 3.6.3.47, 3.6.3.48, 3.6.3.49, 3.6.3.50, 3.6.3.51, 3.6.3.52, 3.6.3.53, 3.6.4.1, 3.6.4.2, 3.6.4.3, 3.6.4.4, 3.6.4.5, 3.6.4.6, 3.6.4.7, 3.6.4.8, 3.6.4.9, 3.6.4.10, 3.6.4.11, 3.6.1.- | - | -
rxn00065: ATP pyrophosphate-lyase (cyclizing) | ATP → PPi + cAMP | cytosol | 4.6.1.1 | - | -
rxn00097: ATP:AMP phosphotransferase | ATP + AMP ⇌ 2 ADP | cytosol | 2.7.4.3 | - | -
rxn00101: Urea amidohydrolase | H2O + 2 H+ + Urea → CO2 + 2 NH3 | cytosol | 3.5.1.5 | - | -
rxn00131: AMP phosphoribohydrolase | H2O + AMP ⇌ ribose-5-phosphate + Adenine | cytosol | 3.2.2.4 | - | -
rxn00139: AMP:pyrophosphate phosphoribosyltransferase | PRPP + Adenine → PPi + AMP | cytosol | 2.4.2.7, 2.4.2.8 | - | -
rxn00926: Adenine aminohydrolase | H2O + H+ + Adenine → NH3 + HYXN | cytosol | 3.5.4.2 | - | -
rxn00836: IMP:pyrophosphate phosphoribosyltransferase | PRPP + HYXN → PPi + IMP | cytosol | 2.4.2.8 | - | -
rxn00831: Inosine 5'-monophosphate phosphohydrolase | H2O + IMP → Phosphate + H+ + Inosine | cytosol | 3.1.3.5, 3.1.3.5 | - | -
rxn01358: inosine:orthophosphate ribosyltransferase | Phosphate + H+ + Inosine ⇌ HYXN + Ribose 1-phosphate | cytosol | 2.4.2.1, 2.4.2.15 | - | -
rxn01985: Deoxyinosine:orthophosphate ribosyltransferase | Phosphate + H+ + Deoxyinosine ⇌ HYXN + deoxyribose-1-phosphate | cytosol | 2.4.2.1, 2.4.2.4 | - | -
rxn01446: Deoxyguanosine:orthophosphate ribosyltransferase | Phosphate + H+ + Deoxyguanosine ⇌ Guanine + deoxyribose-1-phosphate | cytosol | 2.4.2.1, 2.4.2.4 | - | -
rxn00915: GMP:pyrophosphate phosphoribosyltransferase | PRPP + Guanine → PPi + GMP | cytosol | 2.4.2.7, 2.4.2.8, 2.4.2.22 | - | -
rxn00239: ATP:(d)GMP phosphotransferase | ATP + GMP ⇌ ADP + GDP | cytosol | 2.7.4.8 | - | -
rxn00837: NADH:guanosine-5'-phosphate oxidoreductase(deaminating) | NADPH + 2 H+ + GMP → NADP + NH3 + IMP | cytosol | 1.6.6.8, 1.7.1.7 | - | -
rxn00832: IMP 1,2-hydrolase (decyclizing) | H2O + IMP ⇌ FAICAR | cytosol | 3.5.4.10 | - | -
rxn00834: IMP:NAD+ oxidoreductase | H2O + NAD + IMP ⇌ NADH + H+ + XMP | cytosol | 1.1.1.205 | - | -
rxn00916: Xanthosine-5'-phosphate:ammonia ligase (AMP-forming) | ATP + NH3 + XMP ⇌ PPi + AMP + H+ + GMP | cytosol | 6.3.4.1, 6.3.5.2 | - | -
rxn00913: Guanosine 5'-monophosphate phosphohydrolase | H2O + GMP → Phosphate + H+ + Guanosine | cytosol | 3.1.3.5, 3.1.3.5 | - | -
rxn01548: guanosine:orthophosphate ribosyltransferase | Phosphate + H+ + Guanosine ⇌ Guanine + Ribose 1-phosphate | cytosol | 2.4.2.1, 2.4.2.15 | - | -
rxn01138: Adenosine:orthophosphate ribosyltransferase | Phosphate + H+ + Adenosine ⇌ Adenine + Ribose 1-phosphate | cytosol | 2.4.2.1 | - | -
rxn01859: Deoxyadenosine:orthophosphate ribosyltransferase | Phosphate + H+ + Deoxyadenosine ⇌ Adenine + deoxyribose-1-phosphate | cytosol | 2.4.2.1, 2.4.2.4 | - | -
rxn01649: Xanthosine:orthophosphate ribosyltransferase | Phosphate + H+ + Xanthosine ⇌ XAN + Ribose 1-phosphate | cytosol | 2.4.2.1 | - | -
rxn01544: XMP:pyrophosphate phosphoribosyltransferase | PRPP + XAN → PPi + XMP | cytosol | 2.4.2.22, 2.4.2.8 | - | -
rxn00917: Xanthosine-5'-phosphate:L-glutamine amido-ligase (AMP-forming) | H2O + ATP + L-Glutamine + XMP → PPi + AMP + L-Glutamate + H+ + GMP | cytosol | 6.3.5.2 | - | -
rxn01961: Xanthosine 5'-phosphate phosphohydrolase | H2O + XMP → Phosphate + H+ + Xanthosine | cytosol | 3.1.3.5, 3.1.3.5 | - | -
rxn00838: IMP:L-aspartate ligase (GDP-forming) | GTP + L-Aspartate + IMP ⇌ Phosphate + GDP + 2 H+ + Adenylosuccinate | cytosol | 6.3.4.4 | - | -
rxn00800: N6-(1,2-Dicarboxyethyl)AMP AMP-lyase | Adenylosuccinate ⇌ AMP + Fumarate | cytosol | 4.3.2.2 | - | -
rxn03136: 1-(5'-Phosphoribosyl)-5-amino-4-(N-succinocarboxamide)-imidazole | SAICAR ⇌ Fumarate + AICAR | cytosol | 4.3.2.2 | - | -
rxn03137: 10-Formyltetrahydrofolate:5'-phosphoribosyl-5-amino-4- | 10-Formyltetrahydrofolate + AICAR → Tetrahydrofolate + FAICAR | cytosol | 2.1.2.3 | - | -
rxn00132: Adenosine 5'-monophosphate phosphohydrolase | H2O + AMP → Phosphate + H+ + Adenosine | cytosol | 3.1.3.5, 3.1.3.5 | - | -
rxn00133: P1,P4-Bis(5'-adenosyl) tetraphosphate nucleotidohydrolase | H2O + AppppA → ATP + AMP | cytosol | 3.6.1.17 | - | -
rxn00301: Guanosine 5'-triphosphate pyrophosphohydrolase | H2O + GTP → PPi + GMP | cytosol | 3.6.1.8, 3.6.1.19 | - | -
rxn00303: ATP:GTP 3'-pyrophosphotransferase | ATP + GTP → AMP + Guanosine 5'-triphosphate,3'-diphosphate | cytosol | 2.7.6.5 | - | -
rxn02449: Guanosine 3'-diphosphate 5'-triphosphate 5'-phosphohydrolase | H2O + Guanosine 5'-triphosphate,3'-diphosphate → Phosphate + H+ + Guanosine 3',5'-bis(diphosphate) | cytosol | 3.6.1.11, 3.6.1.40 | - | -
rxn00242: Guanosine-3',5'-bis(diphosphate) 3'-pyrophosphohydrolase | H2O + Guanosine 3',5'-bis(diphosphate) → PPi + GDP | cytosol | 3.1.7.2 | - | -
rxn00304: GTP:pyruvate O2-phosphotransferase | GDP + Phosphoenolpyruvate → Pyruvate + GTP | cytosol | 2.7.1.40 | - | -
rxn00307: GTP pyrophosphate-lyase (cyclizing) | GTP → PPi + cGMP | cytosol | 4.6.1.1, 4.6.1.2 | - | -
rxn00379: ATP:sulfate adenylyltransferase | ATP + Sulfate + H+ → PPi + APS | cytosol | 2.7.7.4 | - | -
rxn00361: ATP:adenylylsulfate 3'-phosphotransferase | ATP + APS → ADP + 3-phosphoadenylylsulfate | cytosol | 2.7.1.25 | - | -
rxn00514: Inosine 5'-triphosphate pyrophosphohydrolase | H2O + ITP → PPi + IMP | cytosol | 3.6.1.8, 3.6.1.19 | - | -
rxn00775: ADPribose ribophosphohydrolase | H2O + ADPribose → AMP + ribose-5-phosphate | cytosol | 3.6.1.13 | - | -
rxn00790: 5-Phosphoribosylamine:pyrophosphate phosphoribosyltransferase | H2O + L-Glutamine + PRPP → PPi + L-Glutamate + 5-Phosphoribosylamine | cytosol | 2.4.2.14 | - | -
rxn02895: 5-Phospho-D-ribosylamine:glycine ligase (ADP-forming) | ATP + Glycine + 5-Phosphoribosylamine → ADP + Phosphate + H+ + GAR | cytosol | 6.3.4.13 | - | -
rxn03004: 10-Formyltetrahydrofolate:5'-phosphoribosylglycinamide | 10-Formyltetrahydrofolate + GAR → H+ + Tetrahydrofolate + N-Formyl-GAR | cytosol | 2.1.2.2 | - | -
rxn03084: 5'-Phosphoribosylformylglycinamide:L-glutamine amido-ligase | H2O + ATP + L-Glutamine + N-Formyl-GAR → ADP + Phosphate + L-Glutamate + H+ + 5'-Phosphoribosylformylglycinamidine | cytosol | 6.3.5.3 | - | -
rxn02937: 2-(Formamido)-N1-(5-phosphoribosyl)acetamidine cyclo-ligase | ATP + 5'-Phosphoribosylformylglycinamidine ⇌ ADP + Phosphate + H+ + AIR | cytosol | 6.3.3.1 | - | -
rxn00918: P1,P4-Bis(5'-nucleosyl)-tetraphosphate nucleotidohydrolase | H2O + GppppG → GTP + GMP | cytosol | 3.6.1.17 | - | -
rxn02020: P1,P4-Bis(5'-nucleosyl)-tetraphosphate nucleotidohydrolase | H2O + XppppX → XMP + XTP | cytosol | 3.6.1.17 | - | -
rxn01962: XTP pyrophosphohydrolase | H2O + XTP → PPi + XMP | cytosol | 3.6.1.19 | - | -
rxn02518: 2'-Deoxyinosine-5'-triphosphate pyrophosphohydrolase | H2O + dITP → PPi + dIMP | cytosol | 3.6.1.19 | - | -
rxn02521: 2',3'-Cyclic AMP 3'-nucleotidohydrolase | H2O + 2',3'-Cyclic AMP → 3'-AMP | cytosol | 3.1.4.16 | - | -
rxn01139: 3'-Adenosine monophosphate phosphohydrolase | H2O + 3'-AMP → Phosphate + H+ + Adenosine | cytosol | 3.1.3.6 | - | -
rxn02761: (S)(+)-Allantoin racemase | Allantoin ⇌ (R)-Allantoin | cytosol | 5.1.99.3 | - | -
rxn03147: 1-(5-Phosphoribosyl)-5-amino-4-carboxyimidazole:L-aspartate ligase | ATP + L-Aspartate + 5'-Phosphoribosyl-4-carboxy-5-aminoimidazole → ADP + Phosphate + 2 H+ + SAICAR | cytosol | 6.3.2.6 | - | -
rxn03483: 2',3'-Cyclic GMP 3'-nucleotidohydrolase | H2O + 2',3'-Cyclic GMP → Gp | cytosol | 3.1.4.16 | - | -
rxn01549: Guanosine 3'-phosphate phosphohydrolase | H2O + Gp → Phosphate + H+ + Guanosine | cytosol | 3.1.3.6 | - | -
rxn05115: 5-carboxyamino-1-(5-phospho-D-ribosyl)imidazole carboxymutase | 5'-Phosphoribosyl-4-carboxy-5-aminoimidazole → H+ + 5-phosphoribosyl-5-carboxyaminoimidazole | cytosol | 5.4.99.18 | - | -
rxn05233: Ribonucleotide reductase: GDP | GDP + trdrd → H2O + dGDP + trdox | cytosol | 1.17.4.1 | - | -
rxn01354: dATP:pyruvate O2-phosphotransferase | Phosphoenolpyruvate + dGDP → Pyruvate + dGTP | cytosol | 2.7.1.40 | - | -
rxn01351: 2'-Deoxyguanosine 5'-triphosphate pyrophosphohydrolase | H2O + dGTP → PPi + dGMP | cytosol | 3.6.1.19 | - | -
rxn01445: 2'-Deoxyguanosine 5'-monophosphate phosphohydrolase | H2O + dGMP → Phosphate + H+ + Deoxyguanosine | cytosol | 3.1.3.5, 3.1.3.5 | - | -
rxn01352: dGTP triphosphohydrolase | H+ + Deoxyguanosine + Triphosphate → H2O + dGTP | cytosol | 3.1.5.1 | - | -
rxn01509: ATP:(d)GMP phosphotransferase | ATP + dGMP ⇌ ADP + dGDP | cytosol | 2.7.4.12, 2.7.4.8 | - | -
rxn05234: Ribonucleotide reductase: GTP | GTP + trdrd → H2O + dGTP + trdox | cytosol | 1.17.4.2 | - | -